Organism: Fluoribacter dumoffii. Proteins placed by automatic annotation (unreviewed entries).

Sub-pathway: ppGpp from GDP
Step 1 of 1: guanosine-3',5'-bis(diphosphate) 3'-diphosphatase (EC 3.1.7.2). Genes: spoT (NCTC11370_00934, A0A377G7S5)
  guanosine 3',5'-bis(diphosphate) + H2O = GDP + diphosphate + H(+) [RHEA:14253]

Pathway: ppGpp biosynthesis (purine metabolism) in Fluoribacter dumoffii.
